Organism: Rattus norvegicus (translated from human by orthology)

Regulation collected from pathway and interaction resources:
Nfkb1 represses transcription of [this gene product] [TRRUST, DoRothEA confidence D; PMID 17595528]
Rela represses transcription of [this gene product] [TRRUST, DoRothEA confidence D; PMID 17595528]

Target: Gkn2
Identifier: Q29TV8
Protein name: Gastrokine-2